Methane metabolism - Ehrlichia muris
KEGG pathway emr00680
Organism: Ehrlichia muris (Prokaryotes > Bacteria > Alphaproteobacteria > Ehrlichia)
Projected from a reference pathway through KEGG orthologs, so not all of it need apply to this organism.
Class: Metabolism > Energy metabolism

[Reactions]
Glycine => L-Serine. 5,10-Methylenetetrahydrofolate + Glycine + H2O <=> Tetrahydrofolate + L-Serine (R00945, EC 2.1.2.1). Catalysed by glycine hydroxymethyltransferase: EMUR_03630.
2-Phospho-D-glycerate <=> Phosphoenolpyruvate. 2-Phospho-D-glycerate <=> Phosphoenolpyruvate + H2O (R00658, EC 4.2.1.11). Catalysed by enolase 1/2/3: eno (EMUR_02570).
Oxaloacetate => (S)-Malate. (S)-Malate + NAD+ <=> Oxaloacetate + NADH + H+ (R00342, EC 1.1.1.37). Catalysed by malate dehydrogenase: EMUR_02160.
(2R)-3-Sulfolactate => 3-Sulfopyruvate. (2R)-3-Sulfolactate + NAD+ <=> 3-Sulfopyruvate + NADH + H+ (R07136, EC 1.1.1.37). Catalysed by malate dehydrogenase: EMUR_02160.
Glycerone phosphate <=> D-Fructose 1,6-bisphosphate. D-Fructose 1,6-bisphosphate <=> Glycerone phosphate + D-Glyceraldehyde 3-phosphate (R01068, EC 4.1.2.13). Catalysed by fructose-bisphosphate aldolase, class I: EMUR_00260.
D-Fructose 1,6-bisphosphate => D-Fructose 6-phosphate. D-Fructose 1,6-bisphosphate + H2O <=> D-Fructose 6-phosphate + Orthophosphate (R00762, EC 3.1.3.11). Catalysed by fructose-1,6-bisphosphatase II: glpX (EMUR_03415).
L-Serine => 5,10-Methylenetetrahydromethanopterin. L-Serine + 5,6,7,8-Tetrahydromethanopterin <=> 5,10-Methylenetetrahydromethanopterin + Glycine + H2O (R09099, EC 2.1.2.1). Catalysed by glycine hydroxymethyltransferase: EMUR_03630.
2-Phospho-D-glycerate <=> 3-Phospho-D-glycerate (R01518, EC 5.4.2.12). Catalysed by 2,3-bisphosphoglycerate-independent phosphoglycerate mutase: EMUR_02745.
